CMP-3-deoxy-D-manno-octulosonate biosynthesis in Candidatus Ruthia endofausta

Class: Nucleotide-sugar biosynthesis. Proteins placed by automatic annotation (unreviewed entries).

Sub-pathway: CMP-3-deoxy-D-manno-octulosonate from 3-deoxy-D-manno-octulosonate and CTP
Step 1 of 1: 3-deoxy-manno-octulosonate cytidylyltransferase (EC 2.7.7.38). Genes: kdsB (HUE58_04200, A0A6N0HPV7)
  3-deoxy-alpha-D-manno-oct-2-ulosonate + CTP = CMP-3-deoxy-beta-D-manno-octulosonate + diphosphate [RHEA:23448]
